Chlorocyclohexane and chlorobenzene degradation in unclassified Lachnospiraceae (metagenomic species pangenome msp_0548)
Subsystem of Gut microbiome atlas model msp_0548, a genome-scale metabolic model of unclassified Lachnospiraceae (metagenomic species pangenome msp_0548). It holds 5 reactions.
The model file names no subsystems; reactions are grouped by the subsystem or pathway that their identifiers have in BiGG, VMH, KEGG or MetaCyc, so a group may be only a fragment of its pathway.

1. Chloroacetic acid halidohydrolase (rxn03599), EC 3.8.1.2, 3.8.1.3
   H2O + Chloroacetic acid <-> H+ + Cl- + Glycolate  (cytosol)

2. 1,3,4,6-Tetrachloro-1,4-cyclohexadiene chlorohydrolase (rxn03670), EC 3.8.1.5
   H2O + 1,3,4,6-Tetrachloro-1,4-cyclohexadiene <-> H+ + Cl- + 2,4,5-Trichloro-2,5-cyclohexadiene-1-ol  (cytosol)

3. rxn03671, EC 3.8.1.5
   H2O + 2,4,5-Trichloro-2,5-cyclohexadiene-1-ol <-> H+ + Cl- + 2,5-Dichloro-2,5-cyclohexadiene-1,4-diol  (cytosol)

4. beta-hexachlorocyclohexane halidohydrolase (rxn07484), EC 3.8.1.5
   H2O + beta-BHC <-> H+ + Cl- + beta-2,3,4,5,6-Pentachlorocyclohexanol  (cytosol)

5. beta-2,3,4,5,6-Pentachlorocyclohexanol halidohydrolase (rxn07485), EC 3.8.1.5
   H2O + beta-2,3,4,5,6-Pentachlorocyclohexanol <-> H+ + Cl- + beta-2,3,5,6-Tetrachloro-1,4-cyclohexanediol  (cytosol)